# RNA biosynthesis > transcriptional regulation > transcription factor (ELF3)

Organism: Manihot esculenta
Source: MapMan bin assignment (MapMan store resource 540)

Genes assigned to this bin (2):
- LOC110613450 (ELF3-like protein 2)
- LOC110603399 (protein EARLY FLOWERING 3)

Identifier: 15.5.27
Parent bin: RNA biosynthesis > transcriptional regulation
